Pathway: Phosphonate and phosphinate metabolism - Dermochelys coriacea (leatherback sea turtle)
KEGG pathway dcc00440
Organism: Dermochelys coriacea (leatherback sea turtle) (Eukaryotes > Animals > Reptiles > Testudines)
The steps and any description are KEGG's general ones. This genome's genes are matched to them by orthology.
Class: Metabolism > Metabolism of other amino acids

Natural products containing carbon-phosphorous bonds, so-called C-P compounds, are derivatives of phosphonate and phosphinate with substitution of alkyl group for hydrogen of phosphorus-hydrogen bonds. C-P compounds have been found in many organisms, but only protists and bacteria, mostly Actinobacteria, have biosynthetic capacity. A common reaction in the biosynthetic pathway is C-P bond forming reaction from phosphoenolpyruvate (PEP) to phosphonopyruvate (PnPy) catalyzed by PEP phosphomutase. 2-Aminoethylphosphonate (AEP) is the most abundant C-P compound in the natural world. AEP derivatives include phosphonoprotein, phosphonoglycan, and phosphonolipid. Other known C-P compounds are bioactive substances used in medicine (antibiotics) and agriculture (herbicide) such as fosfomycin, FR-33289, rhizocticin, and bialaphos.

Reactions
- 2-Aminoethylphosphonate => CMP-2-aminoethylphosphonate. CTP + 2-Aminoethylphosphonate <=> Diphosphate + CMP-2-aminoethylphosphonate (R04247, EC 2.7.7.14). Catalysed by ethanolamine-phosphate cytidylyltransferase: PCYT2 (119842790).
- CMP-2-aminoethylphosphonate => Diacylglyceryl-2-aminoethylphosphonate. CMP-2-aminoethylphosphonate + 1,2-Diacyl-sn-glycerol <=> CMP + Diacylglyceryl-2-aminoethylphosphonate (R04920, EC 2.7.8.1). Catalysed by ethanolaminephosphotransferase: SELENOI (119852905); choline/ethanolamine phosphotransferase: CEPT1 (119846288).
- N-Trimethyl-2-aminoethylphosphonate => CMP-N-trimethyl-2-aminoethylphosphonate. CTP + N-Trimethyl-2-aminoethylphosphonate <=> Diphosphate + CMP-N-trimethyl-2-aminoethylphosphonate (R02590, EC 2.7.7.15). Catalysed by choline-phosphate cytidylyltransferase: PCYT1B (119842491), PCYT1A (119861506).
- CMP-N-trimethyl-2-aminoethylphosphonate => Diacylglyceryl-N-trimethyl-2-aminoethylphosphonate. CMP-N-trimethyl-2-aminoethylphosphonate + 1,2-Diacyl-sn-glycerol <=> CMP + Diacylglyceryl-N-trimethyl-2-aminoethylphosphonate (R04922, EC 2.7.8.2). Catalysed by diacylglycerol cholinephosphotransferase: CHPT1 (119854320); choline/ethanolamine phosphotransferase: CEPT1.
